Pathway: Autophagy - other - Fusarium oxysporum
KEGG pathway fox04136
Organism: Fusarium oxysporum (Eukaryotes > Fungi > Ascomycetes > Sordariomycetes)
Projected from a reference pathway through KEGG orthologs, so not all of it need apply to this organism.
Class: Cellular Processes > Transport and catabolism

[Interactions and regulation (reference wiring, genes placed by orthology)]
Key: -> activation, -| inhibition, => induced expression, =| repressed expression, --- binding, -+- dissociation, ..> indirect effect, -/- lost interaction, ... state change.
FOXG_18412 [MTOR] --- FOXG_05169 [MLST8]
the complex of FOXG_18412 [MTOR] + FOXG_05169 [MLST8] -| FOXG_09345 [ULK2] (phosphorylation)
the complex of FOXG_18412 [MTOR] + FOXG_05169 [MLST8] -> FOXG_08258 [IGBP1]
FOXG_08258 [IGBP1] -> FOXG_08241 [PPP2C]
FOXG_08241 [PPP2C] -| FOXG_09345 [ULK2] (dephosphorylation)
FOXG_03324 [PIK3C3] -> 1-Phosphatidyl-D-myo-inositol (phosphorylation)
FOXG_00436 [ATG10L] -> FOXG_05928 [ATG12]
FOXG_05928 [ATG12] -> FOXG_12665 [GABARAP] (indirect effect)
FOXG_05928 [ATG12] -> FOXG_03624 [ATG3]
FOXG_03624 [ATG3] -> FOXG_12665 [GABARAP]
FOXG_08170 [ATG4] -> FOXG_12665 [GABARAP]
FOXG_08170 [ATG4] -| the complex of FOXG_12665 [GABARAP] + Phosphatidylethanolamine
FOXG_05141 [ATG7] -> FOXG_05928 [ATG12]; FOXG_12665 [GABARAP]

[Genes]
FOXG_03324: phosphatidylinositol 3-kinase [K00914; EC 2.7.1.137]
FOXG_08241: serine/threonine-protein phosphatase PP2A catalytic subunit [K04382; EC 3.1.3.16]
FOXG_18412: FKBP12-rapamycin complex-associated protein [K07203; EC 2.7.11.1]
FOXG_05169: target-rapamycin complex subunit LST8 [K08266]
FOXG_09345: ULK/ULK protein kinase [K08269; EC 2.7.11.1]
FOXG_06373: VPS15 protein kinase [K08333; EC 2.7.11.1]
FOXG_05928: autophagy-like protein 12 [K08336]
FOXG_05141: ubiquitin-like modifier-activating enzyme atg-7 [K08337]
FOXG_12665: autophagy-like protein 8 [K08341]
FOXG_08170: cysteine protease ATG4 [K08342; EC 3.4.22.-]
FOXG_03624: autophagy-like protein 3 [K08343]
FOXG_08258: hypothetical protein [K17606]
FOXG_00436: hypothetical protein [K17888]
